Vesicle trafficking > post-Golgi trafficking > clathrin coated vesicle (CCV) machinery > AP-2 cargo adaptor complex > medium subunit mu (AP2M)
Zea mays, MapMan bin assignment (PLAZA 5.0)

Identifier: 22.3.1.3.3
Parent bin: Vesicle trafficking > post-Golgi trafficking > clathrin coated vesicle (CCV) machinery > AP-2 cargo adaptor complex

Genes assigned to this bin (1):
- LOC100283476 (uncharacterized LOC100283476)
